Glycolysis in Crotalus horridus

Class: Carbohydrate degradation. Proteins placed by automatic annotation (unreviewed entries).

Sub-pathway: D-glyceraldehyde 3-phosphate and glycerone phosphate from D-glucose
Step 2 of 4: glucose-6-phosphate isomerase (EC 5.3.1.9). Genes: pgi (T1DL48)
  alpha-D-glucose 6-phosphate = beta-D-fructose 6-phosphate [RHEA:11816]
Step 3 of 4: 6-phosphofructokinase (EC 2.7.1.11). Genes: T1E4S3
  beta-D-fructose 6-phosphate + ATP = beta-D-fructose 1,6-bisphosphate + ADP + H(+) [RHEA:16109]
Step 4 of 4: fructose-bisphosphate aldolase (EC 4.1.2.13). Genes: T1DDS9, T1E6H7
  beta-D-fructose 1,6-bisphosphate = D-glyceraldehyde 3-phosphate + dihydroxyacetone phosphate [RHEA:14729]

Sub-pathway: D-glyceraldehyde 3-phosphate from glycerone phosphate
Step 1 of 1: triose-phosphate isomerase (EC 5.3.1.1); methylglyoxal synthase (EC 4.2.3.3). Genes: T1D7V2
  D-glyceraldehyde 3-phosphate = dihydroxyacetone phosphate [RHEA:18585]
  dihydroxyacetone phosphate = methylglyoxal + phosphate [RHEA:17937]

Sub-pathway: pyruvate from D-glyceraldehyde 3-phosphate
Step 1 of 5: glyceraldehyde-3-phosphate dehydrogenase (phosphorylating) (EC 1.2.1.12); glyceraldehyde-3-phosphate dehydrogenase (NAD(P)(+)) (phosphorylating) (EC 1.2.1.59). Genes: T1E6G6
  D-glyceraldehyde 3-phosphate + phosphate + NAD(+) = (2R)-3-phospho-glyceroyl phosphate + NADH + H(+) [RHEA:10300]
  S-nitroso-L-cysteinyl-[GAPDH] + L-cysteinyl-[protein] = L-cysteinyl-[GAPDH] + S-nitroso-L-cysteinyl-[protein] [RHEA:66684]
Step 2 of 5: phosphoglycerate kinase (EC 2.7.2.3). Genes: T1D9U7
  (2R)-3-phosphoglycerate + ATP = (2R)-3-phospho-glyceroyl phosphate + ADP [RHEA:14801]
Step 4 of 5: phosphopyruvate hydratase (EC 4.2.1.11). Genes: T1DDS0
  (2R)-2-phosphoglycerate = phosphoenolpyruvate + H2O [RHEA:10164]
Step 5 of 5: pyruvate kinase (EC 2.7.1.40). Genes: T1DJE8
  pyruvate + ATP = phosphoenolpyruvate + ADP + H(+) [RHEA:18157]
